A KEGG organism pathway
Organism: Skermanella cutis (Prokaryotes > Bacteria > Alphaproteobacteria > Skermanella)
Derived from the reference map by orthology, which does not show that the pathway is active here.

Reaction sequence 1:
1. 3-Dehydroshikimate => 3,4-Dihydroxybenzoate. 3-Dehydroshikimate <=> 3,4-Dihydroxybenzoate + H2O (R01627, EC 4.2.1.118). Catalysed by 3-dehydroshikimate dehydratase: IGS68_11040.
2. 3,4-Dihydroxybenzoate => (3,4-Dihydroxybenzoyl)adenylate. ATP + 3,4-Dihydroxybenzoate <=> Diphosphate + (3,4-Dihydroxybenzoyl)adenylate (R12576, EC 6.2.1.62). Catalysed by 3,4-dihydroxybenzoate---[aryl-carrier protein] ligase: IGS68_11030.
3. (3,4-Dihydroxybenzoyl)adenylate => 3,4-Dihydroxybenzoyl-[aryl-carrier protein]. (3,4-Dihydroxybenzoyl)adenylate + Aryl-carrier protein <=> AMP + 3,4-Dihydroxybenzoyl-[aryl-carrier protein] (R12577, EC 6.2.1.62). Catalysed by 3,4-dihydroxybenzoate---[aryl-carrier protein] ligase: IGS68_11030.
4. New starting compound: Spermidine + Citrate => N-Citryl-spermidine. Spermidine + Citrate + ATP <=> N-Citryl-spermidine + AMP + Diphosphate (R12596, EC 6.3.2.-). Catalysed by spermidine-citrate ligase: IGS68_11020.
5. N-Citryl-spermidine => N8,N'8-Citryl-bis(spermidine). N-Citryl-spermidine + Spermidine + ATP <=> N8,N'8-Citryl-bis(spermidine) + AMP + Diphosphate (R12598, EC 6.3.2.-). Catalysed by 3,4-dihydroxybenzoyl-citryl-spermidine/N-citryl-spermidine--spermidine ligase: IGS68_11025.
6. N8,N'8-Citryl-bis(spermidine) => N1-(3,4-Dihydroxybenzoyl)-N8,N'8-citryl-bis(spermidine). N8,N'8-Citryl-bis(spermidine) + 3,4-Dihydroxybenzoyl-[aryl-carrier protein] <=> N1-(3,4-Dihydroxybenzoyl)-N8,N'8-citryl-bis(spermidine) + Aryl-carrier protein (R12600). Catalysed by petrobactin synthase: IGS68_11035.
7. From the product of step 4: N-Citryl-spermidine + 3,4-Dihydroxybenzoyl-[aryl-carrier protein] => N1-(3,4-Dihydroxybenzoyl)-N8-citryl spermidine. N-Citryl-spermidine + 3,4-Dihydroxybenzoyl-[aryl-carrier protein] <=> N1-(3,4-Dihydroxybenzoyl)-N8-citryl spermidine + Aryl-carrier protein (R12597). Catalysed by petrobactin synthase: IGS68_11035.
8. N1-(3,4-Dihydroxybenzoyl)-N8-citryl spermidine => N1-(3,4-Dihydroxybenzoyl)-N8,N'8-citryl-bis(spermidine). N1-(3,4-Dihydroxybenzoyl)-N8-citryl spermidine + Spermidine + ATP <=> N1-(3,4-Dihydroxybenzoyl)-N8,N'8-citryl-bis(spermidine) + AMP + Diphosphate (R12599, EC 6.3.2.-). Catalysed by 3,4-dihydroxybenzoyl-citryl-spermidine/N-citryl-spermidine--spermidine ligase: IGS68_11025.
9. N1-(3,4-Dihydroxybenzoyl)-N8,N'8-citryl-bis(spermidine) => Petrobactin. N1-(3,4-Dihydroxybenzoyl)-N8,N'8-citryl-bis(spermidine) + 3,4-Dihydroxybenzoyl-[aryl-carrier protein] <=> Petrobactin + Aryl-carrier protein (R12601). Catalysed by petrobactin synthase: IGS68_11035.

This pathway is Biosynthesis of various siderophores - Skermanella cutis.
KEGG pathway skt00975
Class: Metabolism > Biosynthesis of other secondary metabolites
